ecModel_batch_improved (Yeast-Species-GEMs, ec_Kluyveromyces_lactis_GEM): Reactions with no subsystem (part 6 of 19)
Organism: Kluyveromyces lactis
3572 reactions and 668 genes.

- H+ [cytoplasm] + putrescine [vacuole] -> H+ [vacuole] + putrescine [cytoplasm]. putrescine transport (reversible), encoded by Q6CJJ7_KLULA.
- H+ [extracellular] + putrescine [cytoplasm] -> H+ [cytoplasm] + putrescine [extracellular]. putrescine transport (reversible), encoded by Q6CJJ7_KLULA.
- 2 H+ [cytoplasm] + urea [cytoplasm] -> 2 H+ [extracellular] + urea [extracellular]. urea transport (reversible), encoded by Q6CSV9_KLULA.
- 2 H+ [extracellular] + urea [extracellular] -> 2 H+ [cytoplasm] + urea [cytoplasm]. urea transport, encoded by Q6CSV9_KLULA.
- pmet_r_4664 + 2.7448e-07 prot_Q6CIB4 -> putrescine + urea in the cytoplasm. Agmatine amidinohydrolase (No2), encoded by GBU1_KLULA.
- 4-guanidinobutanoic acid + H2O -> pmet_r_4939 in the cytoplasm. 4-Guanidinobutanoate amidinohydrolase (arm), encoded by KLLA0_F04235g or GBU1_KLULA.
- 2.7448e-07 prot_Q6CLB8 + pmet_r_4939 -> gamma-aminobutyrate + urea in the cytoplasm. 4-Guanidinobutanoate amidinohydrolase (No1), encoded by KLLA0_F04235g.
- 2.7448e-07 prot_Q6CIB4 + pmet_r_4939 -> gamma-aminobutyrate + urea in the cytoplasm. 4-Guanidinobutanoate amidinohydrolase (No2), encoded by GBU1_KLULA.
- H+ + 2 phosphate -> pmet_r_4333_REV in the cytoplasm. Polyphosphate phosphohydrolase (reversible) (arm), encoded by Q6CWI6_KLULA or PPN1.
- 1.8057e-09 prot_Q6CWI6 + pmet_r_4333_REV -> H2O + polyphosphate in the cytoplasm. Polyphosphate phosphohydrolase (reversible) (No1), encoded by Q6CWI6_KLULA.
- H2O + polyphosphate -> pmet_r_4333 in the cytoplasm. Polyphosphate phosphohydrolase (arm), encoded by Q6CWI6_KLULA or PPN1.
- pmet_r_4333 + 1.8057e-09 prot_Q6CWI6 -> H+ + 2 phosphate in the cytoplasm. Polyphosphate phosphohydrolase (No1), encoded by Q6CWI6_KLULA.
- pmet_r_4333 + 1.8057e-09 prot_Q6CWT7 -> H+ + 2 phosphate in the cytoplasm. Polyphosphate phosphohydrolase (No2), encoded by PPN1.
- 1.8057e-09 prot_Q6CWT7 + pmet_r_4333_REV -> H2O + polyphosphate in the cytoplasm. Polyphosphate phosphohydrolase (reversible) (No2), encoded by PPN1.
- 10.8175 prot_pool -> prot_B4UN98 in the cytoplasm. draw_prot_B4UN98, encoded by B4UN98_KLULA.
- 62.4526 prot_pool -> prot_F2Z607 in the cytoplasm. draw_prot_F2Z607, encoded by F2Z607_KLULA.
- 71.3399 prot_pool -> prot_F2Z614 in the cytoplasm. draw_prot_F2Z614, encoded by F2Z614_KLULA.
- 64.0405 prot_pool -> prot_F2Z666 in the cytoplasm. draw_prot_F2Z666, encoded by F2Z666_KLULA.
- 53.9339 prot_pool -> prot_F2Z6B1 in the cytoplasm. draw_prot_F2Z6B1, encoded by F2Z6B1_KLULA.
- 28.9732 prot_pool -> prot_F2Z6D6 in the cytoplasm. draw_prot_F2Z6D6, encoded by F2Z6D6_KLULA.
- 25.6492 prot_pool -> prot_O13349 in the cytoplasm. draw_prot_O13349, encoded by ATPF_KLULA.
- 19.7592 prot_pool -> prot_O13350 in the cytoplasm. draw_prot_O13350, encoded by ATP7.
- 45.4523 prot_pool -> prot_O13366 in the cytoplasm. draw_prot_O13366, encoded by ODPA_KLULA.
- 86.794 prot_pool -> prot_O13471 in the cytoplasm. draw_prot_O13471, encoded by HIS2.
- 24.8151 prot_pool -> prot_O13474 in the cytoplasm. draw_prot_O13474, encoded by PYRE_KLULA.
- 37.625 prot_pool -> prot_O13476 in the cytoplasm. draw_prot_O13476, encoded by LIPB_KLULA.
- 46.6409 prot_pool -> prot_O14433 in the cytoplasm. draw_prot_O14433, encoded by ARGD_KLULA.
- 60.4287 prot_pool -> prot_O43112 in the cytoplasm. draw_prot_O43112, encoded by PCKA_KLULA.
- 69.9821 prot_pool -> prot_O59863 in the cytoplasm. draw_prot_O59863, encoded by PLB_KLULA.
- 78.4193 prot_pool -> prot_O60011 in the cytoplasm. draw_prot_O60011, encoded by ACS1.
- 22.0913 prot_pool -> prot_O74190 in the cytoplasm. draw_prot_O74190, encoded by ATPO_KLULA.
- 39.1574 prot_pool -> prot_O94229 in the cytoplasm. draw_prot_O94229, encoded by IDH1.
- 39.5788 prot_pool -> prot_O94230 in the cytoplasm. draw_prot_O94230, encoded by IDH2.
- 117.617 prot_pool -> prot_P00723 in the cytoplasm. draw_prot_P00723, encoded by BGAL_KLULA.
- H2O + lactose + 4.4092e-08 prot_P00723 -> D-galactose + alpha-D-Glucose in the cytoplasm. Lactose galactohydrolase (No1), encoded by BGAL_KLULA.
- D-galactose [cytoplasm] -> D-galactose [vacuole]. Probable metabolite transport protein YBR241C, encoded by KLLA0_F06853g. NOTES: added after new annotation (PR #142)
- D-galactose [vacuole] -> D-galactose [cytoplasm]. Probable metabolite transport protein YBR241C (reversible), encoded by KLLA0_F06853g. NOTES: added after new annotation (PR #142)
- D-galactose + D-glucose + 8.1952e-08 prot_P00723 -> H2O + lactose in the cytoplasm. Lactose galactohydrolase (No1), encoded by BGAL_KLULA.
- H+ [cytoplasm] + lactose [cytoplasm] -> H+ [extracellular] + lactose [extracellular]. TRANS-RXN-24.cp, no gene assigned. NOTES: added after Gapfilling;
- H+ [extracellular] + lactose [extracellular] -> H+ [cytoplasm] + lactose [cytoplasm]. TRANS-RXN-24.cp (reversible), no gene assigned. NOTES: added after Gapfilling;
- D-galactose + alpha-D-Glucose + 8.1952e-08 prot_P00723 -> H2O + lactose in the cytoplasm. Lactose galactohydrolase (reversible) (No1), encoded by BGAL_KLULA.
- D-glucose + alpha-D-Glucose -> H2O + Isomaltose in the cytoplasm. Isomaltose 6-alpha-D-glucanohydrolase (reversible) (EC 3.2.1.10), encoded by Q6CSK8_KLULA or Q6CSK8_KLULA or Q6CSK8_KLULA. NOTES: added after new annotation (PR #142)
- H2O + Isomaltose -> D-glucose + alpha-D-Glucose in the cytoplasm. Isomaltose 6-alpha-D-glucanohydrolase (EC 3.2.1.10), encoded by Q6CSK8_KLULA or Q6CSK8_KLULA or Q6CSK8_KLULA. NOTES: added after new annotation (PR #142)
- D-glucose [cytoplasm] -> D-glucose [vacuole]. glucose transport, vacuolar, encoded by KLLA0_F06853g.
- D-glucose [vacuole] -> D-glucose [cytoplasm]. glucose transport, vacuolar (reversible), encoded by KLLA0_F06853g.
- D-fructose + D-glucose -> H2O + sucrose in the cytoplasm. sucrose glucohydrolase (reversible) (EC 3.2.1.10), encoded by Q6CSK8_KLULA or Q6CSK8_KLULA or Q6CSK8_KLULA. NOTES: added after new annotation (PR #142)
- H2O + sucrose -> D-fructose + D-glucose in the cytoplasm. sucrose glucohydrolase (EC 3.2.1.10), encoded by Q6CSK8_KLULA or Q6CSK8_KLULA or Q6CSK8_KLULA. NOTES: added after new annotation (PR #142)
- D-fructose [cytoplasm] -> D-fructose [vacuole]. Probable metabolite transport protein YBR241C, encoded by KLLA0_F06853g. NOTES: added after new annotation (PR #142)
- D-fructose [vacuole] -> D-fructose [cytoplasm]. Probable metabolite transport protein YBR241C (reversible), encoded by KLLA0_F06853g. NOTES: added after new annotation (PR #142)
- 2 D-glucose -> 2 H2O + Dextrin in the cytoplasm. Dextrin 6-alpha-D-glucanohydrolase (reversible) (EC 3.2.1.10), encoded by Q6CSK8_KLULA or Q6CSK8_KLULA or Q6CSK8_KLULA. NOTES: added after new annotation (PR #142)
- 2 H2O + Dextrin -> 2 D-glucose in the cytoplasm. Dextrin 6-alpha-D-glucanohydrolase (EC 3.2.1.10), encoded by Q6CSK8_KLULA or Q6CSK8_KLULA or Q6CSK8_KLULA. NOTES: added after new annotation (PR #142)
- D-glucose + methanol -> H2O + methyl alpha-D-glucopyranoside in the cytoplasm. beta-glucosidase (methyl-alpha-D-glucoside) (reversible) (EC 3.2.1.21), no gene assigned. NOTES: added after the Biolog update (PR #149); seed:rxn09978;methyl alpha-D-glucopyranoside_C Source
- H2O + methyl alpha-D-glucopyranoside -> D-glucose + methanol in the cytoplasm. beta-glucosidase (methyl-alpha-D-glucoside) (EC 3.2.1.21), no gene assigned. NOTES: added after the Biolog update (PR #149); seed:rxn09978;methyl alpha-D-glucopyranoside_C Source
- ATP + D-glucose + 1.8618e-07 prot_Q6CUZ3 -> ADP + D-glucose 6-phosphate in the cytoplasm. ATP:D-glucose 6-phosphotransferase (No1), encoded by HXKG_KLULA.
- D-glucose 6-phosphate [cytoplasm] -> D-glucose 6-phosphate [extracellular]. D-glucose 6-phosphate transport (reversible), no gene assigned. NOTES: added after the Biolog update (PR #149); bigg:EX_g6p_e;D-glucose 6-phosphate_P Source
- D-glucose 6-phosphate [extracellular] -> D-glucose 6-phosphate [cytoplasm]. D-glucose 6-phosphate transport, no gene assigned. NOTES: added after the Biolog update (PR #149); bigg:EX_g6p_e;D-glucose 6-phosphate_P Source
- methanol [cytoplasm] -> methanol [extracellular]. Methanol diffusion, no gene assigned. NOTES: added after the Biolog update (PR #149); rhea:34871;methyl alpha-D-glucopyranoside_C Source
- methanol [extracellular] -> methanol [cytoplasm]. Methanol diffusion (reversible), no gene assigned. NOTES: added after the Biolog update (PR #149); rhea:34871;methyl alpha-D-glucopyranoside_C Source
- H+ [cytoplasm] + methyl alpha-D-glucopyranoside [cytoplasm] -> H+ [extracellular] + methyl alpha-D-glucopyranoside [extracellular]. alpha-Methyl-D-glucoside transport via proton symport (reversible), no gene assigned. NOTES: added after the Biolog update (PR #149); seed:rxn12524;methyl alpha-D-glucopyranoside_C Source
- H+ [extracellular] + methyl alpha-D-glucopyranoside [extracellular] -> H+ [cytoplasm] + methyl alpha-D-glucopyranoside [cytoplasm]. alpha-Methyl-D-glucoside transport via proton symport, no gene assigned. NOTES: added after the Biolog update (PR #149); seed:rxn12524;methyl alpha-D-glucopyranoside_C Source
- sucrose + stachyose -> 2 raffinose in the cytoplasm. stachyose synthase (EC 2.4.1.-), no gene assigned. NOTES: metabolites observed in metabolomics data (PR #156)
- 2 alpha-D-Glucose -> H2O + Starch in the cytoplasm. Oligo-1,6-glucosidase IMA2 (EC 3.2.1.10) (Alpha-glucosidase) (Isomaltase 2) (reversible), encoded by Q6CSK8_KLULA or Q6CSK8_KLULA or Q6CSK8_KLULA. NOTES: added after new annotation (PR #142)
- H2O + Starch -> 2 alpha-D-Glucose in the cytoplasm. Oligo-1,6-glucosidase IMA2 (EC 3.2.1.10) (Alpha-glucosidase) (Isomaltase 2), encoded by Q6CSK8_KLULA or Q6CSK8_KLULA or Q6CSK8_KLULA. NOTES: added after new annotation (PR #142)
- 42.7338 prot_pool -> prot_P09580 in the cytoplasm. draw_prot_P09580, encoded by GAL7.
- 55.8047 prot_pool -> prot_P09608 in the cytoplasm. draw_prot_P09608, encoded by GAL1.
- ATP + alpha-D-Galactose + 4.9781e-06 prot_P09608 -> ADP + alpha-D-galactose 1-phosphate + H+ in the cytoplasm. ATP:alpha-D-galactose 1-phosphotransferase (No1), encoded by GAL1.
- 76.3582 prot_pool -> prot_P09609 in the cytoplasm. draw_prot_P09609, encoded by GAL10.
- 61.5675 prot_pool -> prot_P12341 in the cytoplasm. draw_prot_P12341, encoded by G6PI_KLULA.
- 32.1649 prot_pool -> prot_P13998 in the cytoplasm. draw_prot_P13998, encoded by IPYR_KLULA.
- 44.5134 prot_pool -> prot_P14828 in the cytoplasm. draw_prot_P14828, encoded by PGK_KLULA.
- 38.629 prot_pool -> prot_P23390 in the cytoplasm. draw_prot_P23390, encoded by LEU3.
- 12.238 prot_pool -> prot_P32556 in the cytoplasm. draw_prot_P32556, encoded by CYC_KLULA.
- 53.6097 prot_pool -> prot_P33284 in the cytoplasm. draw_prot_P33284, encoded by HXK_KLULA.
- 74.2111 prot_pool -> prot_P33294 in the cytoplasm. draw_prot_P33294, encoded by SIR2_KLULA.
- 36.4761 prot_pool -> prot_P34214 in the cytoplasm. draw_prot_P34214, encoded by TAL1_KLULA.
- 62.936 prot_pool -> prot_P48241 in the cytoplasm. draw_prot_P48241, encoded by LCB2.
- 56.5737 prot_pool -> prot_P48828 in the cytoplasm. draw_prot_P48828, encoded by G6PD_KLULA.
- 14.6627 prot_pool -> prot_P49345 in the cytoplasm. draw_prot_P49345, encoded by QCR7.
- 36.9908 prot_pool -> prot_P49348 in the cytoplasm. draw_prot_P49348, encoded by APA2_KLULA.
- 40.1563 prot_pool -> prot_P49349 in the cytoplasm. draw_prot_P49349, encoded by FPPS_KLULA.
- 59.1021 prot_pool -> prot_P49375 in the cytoplasm. draw_prot_P49375, encoded by ATPA_KLULA.
- 54.0681 prot_pool -> prot_P49376 in the cytoplasm. draw_prot_P49376, encoded by ATPB_KLULA.
- 31.5904 prot_pool -> prot_P49377 in the cytoplasm. draw_prot_P49377, encoded by ATPG_KLULA.
- 37.5155 prot_pool -> prot_P49378 in the cytoplasm. draw_prot_P49378, encoded by XYL1_KLULA.
- 6.8979e-06 prot_P49378 + pmet_r_4491 -> NADP(+) + D-arabinitol in the cytoplasm. arabinose reductase (D-arabinose) (No2), encoded by XYL1_KLULA.
- 86.919 prot_pool -> prot_P49381 in the cytoplasm. draw_prot_P49381, encoded by TREA_KLULA.
- 37.0979 prot_pool -> prot_P49383 in the cytoplasm. draw_prot_P49383, encoded by ADH2_KLULA.
- 39.6089 prot_pool -> prot_P49384 in the cytoplasm. draw_prot_P49384, encoded by ADH3.
- 40.1625 prot_pool -> prot_P49385 in the cytoplasm. draw_prot_P49385, encoded by ADH4.
- 62.1383 prot_pool -> prot_P78698 in the cytoplasm. draw_prot_P78698, encoded by HEM1.
- 16.6338 prot_pool -> prot_P78700 in the cytoplasm. draw_prot_P78700, encoded by ATPD_KLULA.
- 34.9628 prot_pool -> prot_P78990 in the cytoplasm. draw_prot_P78990, encoded by COX18.
- 31.947 prot_pool -> prot_Q00988 in the cytoplasm. draw_prot_Q00988, encoded by CY1_KLULA.
- 109.335 prot_pool -> prot_Q03215 in the cytoplasm. draw_prot_Q03215, encoded by PFKA1_KLULA.
- 102.476 prot_pool -> prot_Q03216 in the cytoplasm. draw_prot_Q03216, encoded by PFKA2_KLULA.
- 38.8985 prot_pool -> prot_Q05079 in the cytoplasm. draw_prot_Q05079, encoded by F16P_KLULA.
- 55.3556 prot_pool -> prot_Q07158 in the cytoplasm. draw_prot_Q07158, encoded by TPS1.
- 63.0967 prot_pool -> prot_Q12627 in the cytoplasm. draw_prot_Q12627, encoded by DLD1.
- 49.8107 prot_pool -> prot_Q12628 in the cytoplasm. draw_prot_Q12628, encoded by EXG_KLULA.
- 61.6574 prot_pool -> prot_Q12629 in the cytoplasm. draw_prot_Q12629, encoded by PDC1_KLULA.
- 73.7022 prot_pool -> prot_Q12630 in the cytoplasm. draw_prot_Q12630, encoded by TKT1_KLULA.
- 45.5492 prot_pool -> prot_Q6CIB4 in the cytoplasm. draw_prot_Q6CIB4, encoded by GBU1_KLULA.
- 31.22 prot_pool -> prot_Q6CID0 in the cytoplasm. draw_prot_Q6CID0, encoded by NCB5R_KLULA.
- pmet_r_4196 [endoplasmic reticulum] + 2.5253e-07 prot_Q6CID0 [cytoplasm] -> H+ [endoplasmic reticulum] + NAD [endoplasmic reticulum] + 2 Ferrocytochrome b5 [endoplasmic reticulum]. NADH:ferricytochrome-b5 oxidoreductase (No1), encoded by NCB5R_KLULA.
- H+ + NAD + 2 Ferrocytochrome b5 -> pmet_r_4196_REV in the endoplasmic reticulum. NADH:ferricytochrome-b5 oxidoreductase (reversible) (arm), encoded by NCB5R_KLULA or KLLA0_C16918g.
- 1.3889e-06 prot_Q6CID0 [cytoplasm] + pmet_r_4196_REV [endoplasmic reticulum] -> NADH [endoplasmic reticulum] + 2 Ferricytochrome b5 [endoplasmic reticulum]. NADH:ferricytochrome-b5 oxidoreductase (reversible) (No1), encoded by NCB5R_KLULA.
- NADH + 2 Ferricytochrome b5 -> pmet_r_4196 in the endoplasmic reticulum. NADH:ferricytochrome-b5 oxidoreductase (arm), encoded by NCB5R_KLULA or KLLA0_C16918g.
- pmet_r_4196 [endoplasmic reticulum] + 2.5253e-07 prot_Q6CSY2 [cytoplasm] -> H+ [endoplasmic reticulum] + NAD [endoplasmic reticulum] + 2 Ferrocytochrome b5 [endoplasmic reticulum]. NADH:ferricytochrome-b5 oxidoreductase (No2), encoded by KLLA0_C16918g.
- 1.3889e-06 prot_Q6CSY2 [cytoplasm] + pmet_r_4196_REV [endoplasmic reticulum] -> NADH [endoplasmic reticulum] + 2 Ferricytochrome b5 [endoplasmic reticulum]. NADH:ferricytochrome-b5 oxidoreductase (reversible) (No2), encoded by KLLA0_C16918g.
- 2.5253e-07 prot_Q6CID0 [cytoplasm] + pmet_r_4197 [mitochondrion] -> H+ [mitochondrion] + NAD [mitochondrion] + 2 Ferrocytochrome b5 [mitochondrion]. NADH-cytochrome b5 reductase 1 (EC 1.6.2.2) (Microsomal cytochrome b reductase) (P35) (No1), encoded by NCB5R_KLULA.
- H+ + NAD + 2 Ferrocytochrome b5 -> pmet_r_4197_REV in the mitochondrion. NADH-cytochrome b5 reductase 1 (EC 1.6.2.2) (Microsomal cytochrome b reductase) (P35) (reversible) (arm), encoded by NCB5R_KLULA or MCR1 or KLLA0_C16918g.
- 1.3889e-06 prot_Q6CID0 [cytoplasm] + pmet_r_4197_REV [mitochondrion] -> NADH [mitochondrion] + 2 Ferricytochrome b5 [mitochondrion]. NADH-cytochrome b5 reductase 1 (EC 1.6.2.2) (Microsomal cytochrome b reductase) (P35) (reversible) (No1), encoded by NCB5R_KLULA.
- NADH + 2 Ferricytochrome b5 -> pmet_r_4197 in the mitochondrion. NADH-cytochrome b5 reductase 1 (EC 1.6.2.2) (Microsomal cytochrome b reductase) (P35) (arm), encoded by NCB5R_KLULA or MCR1 or KLLA0_C16918g.
- pmet_r_4197 [mitochondrion] + 2.5253e-07 prot_Q6CS27 [cytoplasm] -> H+ [mitochondrion] + NAD [mitochondrion] + 2 Ferrocytochrome b5 [mitochondrion]. NADH-cytochrome b5 reductase 1 (EC 1.6.2.2) (Microsomal cytochrome b reductase) (P35) (No2), encoded by MCR1.
- 2.5253e-07 prot_Q6CSY2 [cytoplasm] + pmet_r_4197 [mitochondrion] -> H+ [mitochondrion] + NAD [mitochondrion] + 2 Ferrocytochrome b5 [mitochondrion]. NADH-cytochrome b5 reductase 1 (EC 1.6.2.2) (Microsomal cytochrome b reductase) (P35) (No3), encoded by KLLA0_C16918g.
- 1.3889e-06 prot_Q6CS27 [cytoplasm] + pmet_r_4197_REV [mitochondrion] -> NADH [mitochondrion] + 2 Ferricytochrome b5 [mitochondrion]. NADH-cytochrome b5 reductase 1 (EC 1.6.2.2) (Microsomal cytochrome b reductase) (P35) (reversible) (No2), encoded by MCR1.
- 1.3889e-06 prot_Q6CSY2 [cytoplasm] + pmet_r_4197_REV [mitochondrion] -> NADH [mitochondrion] + 2 Ferricytochrome b5 [mitochondrion]. NADH-cytochrome b5 reductase 1 (EC 1.6.2.2) (Microsomal cytochrome b reductase) (P35) (reversible) (No3), encoded by KLLA0_C16918g.
- 57.5953 prot_pool -> prot_Q6CID1 in the cytoplasm. draw_prot_Q6CID1, encoded by Q6CID1_KLULA.
- 32.3151 prot_pool -> prot_Q6CID6 in the cytoplasm. draw_prot_Q6CID6, encoded by HIS1.
- 71.47 prot_pool -> prot_Q6CII3 in the cytoplasm. draw_prot_Q6CII3, encoded by FET3.
- 47.4835 prot_pool -> prot_Q6CII9 in the cytoplasm. draw_prot_Q6CII9, encoded by ARGJ_KLULA.
- 35.9738 prot_pool -> prot_Q6CIK3 in the cytoplasm. draw_prot_Q6CIK3, encoded by Q6CIK3_KLULA.
- 30.335 prot_pool -> prot_Q6CIK6 in the cytoplasm. draw_prot_Q6CIK6, encoded by Q6CIK6_KLULA.
- pmet_r_4152 [mitochondrion] + 4.1459e-08 prot_Q6CIK6 [cytoplasm] -> ferroheme b [mitochondrion] + Apocytochrome c [mitochondrion]. Cytochrome c apocytochrome-c-lyase (No2), encoded by Q6CIK6_KLULA.
- ferroheme b + Apocytochrome c -> pmet_r_4152_REV in the mitochondrion. Cytochrome c apocytochrome-c-lyase (reversible) (arm), encoded by Q6CTF4_KLULA or Q6CIK6_KLULA.
- 4.1459e-08 prot_Q6CTF4 [cytoplasm] + pmet_r_4152_REV [mitochondrion] -> Cytochrome c [mitochondrion]. Cytochrome c apocytochrome-c-lyase (reversible) (No1), encoded by Q6CTF4_KLULA.
- Cytochrome c -> pmet_r_4152 in the mitochondrion. Cytochrome c apocytochrome-c-lyase (arm), encoded by Q6CTF4_KLULA or Q6CIK6_KLULA.
- pmet_r_4152 [mitochondrion] + 4.1459e-08 prot_Q6CTF4 [cytoplasm] -> ferroheme b [mitochondrion] + Apocytochrome c [mitochondrion]. Cytochrome c apocytochrome-c-lyase (No1), encoded by Q6CTF4_KLULA.
- 4.1459e-08 prot_Q6CIK6 [cytoplasm] + pmet_r_4152_REV [mitochondrion] -> Cytochrome c [mitochondrion]. Cytochrome c apocytochrome-c-lyase (reversible) (No2), encoded by Q6CIK6_KLULA.
- 55.8482 prot_pool -> prot_Q6CIL7 in the cytoplasm. draw_prot_Q6CIL7, encoded by KLLA0_F25652g.
- 44.9205 prot_pool -> prot_Q6CIQ1 in the cytoplasm. draw_prot_Q6CIQ1, encoded by CARA_KLULA.
- 49.984 prot_pool -> prot_Q6CIR2 in the cytoplasm. draw_prot_Q6CIR2, encoded by Q6CIR2_KLULA.
- 42.2556 prot_pool -> prot_Q6CIR6 in the cytoplasm. draw_prot_Q6CIR6, encoded by ETR1.
- 107.614 prot_pool -> prot_Q6CIT3 in the cytoplasm. draw_prot_Q6CIT3, encoded by Q6CIT3_KLULA.
- 115.017 prot_pool -> prot_Q6CIT4 in the cytoplasm. draw_prot_Q6CIT4, encoded by SET1.
- 14.7001 prot_pool -> prot_Q6CIT9 in the cytoplasm. draw_prot_Q6CIT9, encoded by COX23.
- 62.6381 prot_pool -> prot_Q6CIU4 in the cytoplasm. draw_prot_Q6CIU4, encoded by Q6CIU4_KLULA.
- 80.2813 prot_pool -> prot_Q6CIX8 in the cytoplasm. draw_prot_Q6CIX8, encoded by KLLA0_F23133g.
- 33.909 prot_pool -> prot_Q6CIZ1 in the cytoplasm. draw_prot_Q6CIZ1, encoded by DPH5.
- 17.0794 prot_pool -> prot_Q6CJ32 in the cytoplasm. draw_prot_Q6CJ32, encoded by Q6CJ32_KLULA.
- 186.221 prot_pool -> prot_Q6CJ54 in the cytoplasm. draw_prot_Q6CJ54, encoded by Q6CJ54_KLULA.
- 28.3155 prot_pool -> prot_Q6CJ61 in the cytoplasm. draw_prot_Q6CJ61, encoded by RIB7.
- 115.089 prot_pool -> prot_Q6CJ68 in the cytoplasm. draw_prot_Q6CJ68, encoded by Q6CJ68_KLULA.
- 52.574 prot_pool -> prot_Q6CJ86 in the cytoplasm. draw_prot_Q6CJ86, encoded by GABAT_KLULA.
- 20.5818 prot_pool -> prot_Q6CJ99 in the cytoplasm. draw_prot_Q6CJ99, encoded by Q6CJ99_KLULA.
- pmet_r_0073 + 7.3099e-06 prot_Q6CJ99 -> 2 H+ + myo-inositol hexakisphosphate + phosphate in the cytoplasm. 4PP-IP5 depyrophosphorylation to IP6 (No2), encoded by Q6CJ99_KLULA.
- myo-inositol hexakisphosphate [cytoplasm] -> myo-inositol hexakisphosphate [nucleus]. inositol hexakisphosphate transport, no gene assigned.
- myo-inositol hexakisphosphate [nucleus] -> myo-inositol hexakisphosphate [cytoplasm]. inositol hexakisphosphate transport (reversible), no gene assigned.
- myo-inositol hexakisphosphate [cytoplasm] -> myo-inositol hexakisphosphate [extracellular]. myo-inositol phosphate transport via diffusion (extracellular to periplasm) (reversible), no gene assigned. NOTES: added after the Biolog update (PR #149); seed:rxn08925;myo-inositol hexakisphosphate_P Source
- myo-inositol hexakisphosphate [extracellular] -> myo-inositol hexakisphosphate [cytoplasm]. myo-inositol phosphate transport via diffusion (extracellular to periplasm), no gene assigned. NOTES: added after the Biolog update (PR #149); seed:rxn08925;myo-inositol hexakisphosphate_P Source
- 2 H+ + myo-inositol hexakisphosphate + phosphate -> pmet_r_0073_REV in the cytoplasm. 4PP-IP5 depyrophosphorylation to IP6 (reversible) (arm), encoded by Q6CWN2_KLULA or Q6CJ99_KLULA.
- 7.3099e-06 prot_Q6CWN2 + pmet_r_0073_REV -> 4-diphospho-1D-myo-inositol pentakisphosphate + H2O in the cytoplasm. 4PP-IP5 depyrophosphorylation to IP6 (reversible) (No1), encoded by Q6CWN2_KLULA.
- 4-diphospho-1D-myo-inositol pentakisphosphate + H2O -> pmet_r_0073 in the cytoplasm. 4PP-IP5 depyrophosphorylation to IP6 (arm), encoded by Q6CWN2_KLULA or Q6CJ99_KLULA.
- pmet_r_0073 + 7.3099e-06 prot_Q6CWN2 -> 2 H+ + myo-inositol hexakisphosphate + phosphate in the cytoplasm. 4PP-IP5 depyrophosphorylation to IP6 (No1), encoded by Q6CWN2_KLULA.
- 2 H+ + myo-inositol hexakisphosphate + phosphate -> pmet_r_0092_REV in the cytoplasm. 6PP-IP5 depyrophosphorylation to IP6 (reversible) (arm), encoded by Q6CWN2_KLULA or Q6CJ99_KLULA.
- 7.3099e-06 prot_Q6CWN2 + pmet_r_0092_REV -> 6-diphospho-1D-myo-inositol pentakisphosphate + H2O in the cytoplasm. 6PP-IP5 depyrophosphorylation to IP6 (reversible) (No1), encoded by Q6CWN2_KLULA.
- 6-diphospho-1D-myo-inositol pentakisphosphate + H2O -> pmet_r_0092 in the cytoplasm. 6PP-IP5 depyrophosphorylation to IP6 (arm), encoded by Q6CWN2_KLULA or Q6CJ99_KLULA.
- 7.3099e-06 prot_Q6CWN2 + pmet_r_0092 -> 2 H+ + myo-inositol hexakisphosphate + phosphate in the cytoplasm. 6PP-IP5 depyrophosphorylation to IP6 (No1), encoded by Q6CWN2_KLULA.
- 7.3099e-06 prot_Q6CJ99 + pmet_r_0092 -> 2 H+ + myo-inositol hexakisphosphate + phosphate in the cytoplasm. 6PP-IP5 depyrophosphorylation to IP6 (No2), encoded by Q6CJ99_KLULA.
- 7.3099e-06 prot_Q6CJ99 + pmet_r_0092_REV -> 6-diphospho-1D-myo-inositol pentakisphosphate + H2O in the cytoplasm. 6PP-IP5 depyrophosphorylation to IP6 (reversible) (No2), encoded by Q6CJ99_KLULA.
- 7.3099e-06 prot_Q6CJ99 + pmet_r_0073_REV -> 4-diphospho-1D-myo-inositol pentakisphosphate + H2O in the cytoplasm. 4PP-IP5 depyrophosphorylation to IP6 (reversible) (No2), encoded by Q6CJ99_KLULA.
- 72.2726 prot_pool -> prot_Q6CJA4 in the cytoplasm. draw_prot_Q6CJA4, encoded by Q6CJA4_KLULA.
- 44.3501 prot_pool -> prot_Q6CJA5 in the cytoplasm. draw_prot_Q6CJA5, encoded by Q6CJA5_KLULA.
- 18.4266 prot_pool -> prot_Q6CJB0 in the cytoplasm. draw_prot_Q6CJB0, encoded by Q6CJB0_KLULA.
- 173.787 prot_pool -> prot_Q6CJC4 in the cytoplasm. draw_prot_Q6CJC4, encoded by ARO1.
- 26.6684 prot_pool -> prot_Q6CJG3 in the cytoplasm. draw_prot_Q6CJG3, encoded by ALG14.
- 27.0663 prot_pool -> prot_Q6CJG5 in the cytoplasm. draw_prot_Q6CJG5, encoded by TPIS_KLULA.
- 40.9493 prot_pool -> prot_Q6CJG9 in the cytoplasm. draw_prot_Q6CJG9, encoded by Q6CJG9_KLULA.
- 56.0544 prot_pool -> prot_Q6CJH2 in the cytoplasm. draw_prot_Q6CJH2, encoded by Q6CJH2_KLULA.
- H2O [mitochondrion] + 3-hydroxy-2-methylpropanoyl-CoA [mitochondrion] + 1.0443e-06 prot_Q6CJH2 [cytoplasm] -> coenzyme A [mitochondrion] + H+ [mitochondrion] + 3-hydroxy-2-methylpropanoate [mitochondrion]. 3-Hydroxy-2-methylpropanoyl-CoA hydrolase (No1), encoded by Q6CJH2_KLULA.
- coenzyme A [mitochondrion] + H+ [mitochondrion] + 3-hydroxy-2-methylpropanoate [mitochondrion] + 1.0443e-06 prot_Q6CJH2 [cytoplasm] -> H2O [mitochondrion] + 3-hydroxy-2-methylpropanoyl-CoA [mitochondrion]. 3-Hydroxy-2-methylpropanoyl-CoA hydrolase (reversible) (No1), encoded by Q6CJH2_KLULA.
- 67.328 prot_pool -> prot_Q6CJI5 in the cytoplasm. draw_prot_Q6CJI5, encoded by Q6CJI5_KLULA.
- 98.9574 prot_pool -> prot_Q6CJI9 in the cytoplasm. draw_prot_Q6CJI9, encoded by CHO2.
- 45.9902 prot_pool -> prot_Q6CJL3 in the cytoplasm. draw_prot_Q6CJL3, encoded by Q6CJL3_KLULA.
- 9.5695 prot_pool -> prot_Q6CJN2 in the cytoplasm. draw_prot_Q6CJN2, encoded by Q6CJN2_KLULA.
- 115.337 prot_pool -> prot_Q6CJN3 in the cytoplasm. draw_prot_Q6CJN3, encoded by Q6CJN3_KLULA.
- 36.8223 prot_pool -> prot_Q6CJP3 in the cytoplasm. draw_prot_Q6CJP3, encoded by Q6CJP3_KLULA.
- 52.8287 prot_pool -> prot_Q6CJQ7 in the cytoplasm. draw_prot_Q6CJQ7, encoded by Q6CJQ7_KLULA.
- 64.5737 prot_pool -> prot_Q6CJR2 in the cytoplasm. draw_prot_Q6CJR2, encoded by ALG8.
- 38.3546 prot_pool -> prot_Q6CJV5 in the cytoplasm. draw_prot_Q6CJV5, encoded by MEU1.
- 44.0512 prot_pool -> prot_Q6CJW8 in the cytoplasm. draw_prot_Q6CJW8, encoded by Q6CJW8_KLULA.
- 45.8037 prot_pool -> prot_Q6CJY2 in the cytoplasm. draw_prot_Q6CJY2, encoded by Q6CJY2_KLULA.
- 118.499 prot_pool -> prot_Q6CJY8 in the cytoplasm. draw_prot_Q6CJY8, encoded by PSD2.
- 50.1496 prot_pool -> prot_Q6CK18 in the cytoplasm. draw_prot_Q6CK18, encoded by GWT1.
- 24.1114 prot_pool -> prot_Q6CK24 in the cytoplasm. draw_prot_Q6CK24, encoded by Q6CK24_KLULA.
- 47.4736 prot_pool -> prot_Q6CK45 in the cytoplasm. draw_prot_Q6CK45, encoded by Q6CK45_KLULA.
- 25.2659 prot_pool -> prot_Q6CK57 in the cytoplasm. draw_prot_Q6CK57, encoded by KAD2_KLULA.
- 14.1801 prot_pool -> prot_Q6CK73 in the cytoplasm. draw_prot_Q6CK73, encoded by COX16.
- 55.1675 prot_pool -> prot_Q6CK88 in the cytoplasm. draw_prot_Q6CK88, encoded by KLLA0_F12628g.
- 32.7143 prot_pool -> prot_Q6CKA0 in the cytoplasm. draw_prot_Q6CKA0, encoded by Q6CKA0_KLULA.
- 46.7366 prot_pool -> prot_Q6CKA1 in the cytoplasm. draw_prot_Q6CKA1, encoded by Q6CKA1_KLULA.
- 42.1091 prot_pool -> prot_Q6CKB2 in the cytoplasm. draw_prot_Q6CKB2, encoded by Q6CKB2_KLULA.
- 41.9099 prot_pool -> prot_Q6CKC5 in the cytoplasm. draw_prot_Q6CKC5, encoded by Q6CKC5_KLULA.
- 110.463 prot_pool -> prot_Q6CKC8 in the cytoplasm. draw_prot_Q6CKC8, encoded by Q6CKC8_KLULA.
- 55.2762 prot_pool -> prot_Q6CKE5 in the cytoplasm. draw_prot_Q6CKE5, encoded by Q6CKE5_KLULA.
- 15.1733 prot_pool -> prot_Q6CKI8 in the cytoplasm. draw_prot_Q6CKI8, encoded by Q6CKI8_KLULA.
- 40.9281 prot_pool -> prot_Q6CKJ0 in the cytoplasm. draw_prot_Q6CKJ0, encoded by COQ2.
- 44.2574 prot_pool -> prot_Q6CKJ1 in the cytoplasm. draw_prot_Q6CKJ1, encoded by Q6CKJ1_KLULA.
- 18.1525 prot_pool -> prot_Q6CKJ4 in the cytoplasm. draw_prot_Q6CKJ4, encoded by KLLA0_F10219g.
- 103.353 prot_pool -> prot_Q6CKK1 in the cytoplasm. draw_prot_Q6CKK1, encoded by Q6CKK1_KLULA.
- 56.0009 prot_pool -> prot_Q6CKK3 in the cytoplasm. draw_prot_Q6CKK3, encoded by Q6CKK3_KLULA.
- 30.4459 prot_pool -> prot_Q6CKK6 in the cytoplasm. draw_prot_Q6CKK6, encoded by Q6CKK6_KLULA.
- 83.1433 prot_pool -> prot_Q6CKK7 in the cytoplasm. draw_prot_Q6CKK7, encoded by ACOX_KLULA.
- 69.5654 prot_pool -> prot_Q6CKM1 in the cytoplasm. draw_prot_Q6CKM1, encoded by Q6CKM1_KLULA.
- 38.8509 prot_pool -> prot_Q6CKM3 in the cytoplasm. draw_prot_Q6CKM3, encoded by Q6CKM3_KLULA.
- 54.0811 prot_pool -> prot_Q6CKN5 in the cytoplasm. draw_prot_Q6CKN5, encoded by Q6CKN5_KLULA.
- 37.9463 prot_pool -> prot_Q6CKN7 in the cytoplasm. draw_prot_Q6CKN7, encoded by Q6CKN7_KLULA.
- 14.8056 prot_pool -> prot_Q6CKP6 in the cytoplasm. draw_prot_Q6CKP6, encoded by Q6CKP6_KLULA.
- 52.0978 prot_pool -> prot_Q6CKQ4 in the cytoplasm. draw_prot_Q6CKQ4, encoded by Q6CKQ4_KLULA.
- 54.7011 prot_pool -> prot_Q6CKW7 in the cytoplasm. draw_prot_Q6CKW7, encoded by Q6CKW7_KLULA.
- 47.9871 prot_pool -> prot_Q6CKY4 in the cytoplasm. draw_prot_Q6CKY4, encoded by Q6CKY4_KLULA.
- 39.2764 prot_pool -> prot_Q6CL12 in the cytoplasm. draw_prot_Q6CL12, encoded by Q6CL12_KLULA.
- 38.7421 prot_pool -> prot_Q6CL27 in the cytoplasm. draw_prot_Q6CL27, encoded by Q6CL27_KLULA.
- 51.9006 prot_pool -> prot_Q6CL29 in the cytoplasm. draw_prot_Q6CL29, encoded by Q6CL29_KLULA.
- 60.2671 prot_pool -> prot_Q6CL48 in the cytoplasm. draw_prot_Q6CL48, encoded by Q6CL48_KLULA.
- 59.2216 prot_pool -> prot_Q6CL92 in the cytoplasm. draw_prot_Q6CL92, encoded by Q6CL92_KLULA.
- 50.3983 prot_pool -> prot_Q6CL95 in the cytoplasm. draw_prot_Q6CL95, encoded by Q6CL95_KLULA.
- 114.603 prot_pool -> prot_Q6CLA7 in the cytoplasm. draw_prot_Q6CLA7, encoded by Q6CLA7_KLULA.
- 49.2419 prot_pool -> prot_Q6CLB8 in the cytoplasm. draw_prot_Q6CLB8, encoded by KLLA0_F04235g.
- 24.5596 prot_pool -> prot_Q6CLC6 in the cytoplasm. draw_prot_Q6CLC6, encoded by Q6CLC6_KLULA.
- carbon dioxide + H2O + 1.382e-10 prot_Q6CLC6 -> bicarbonate + H+ in the cytoplasm. bicarbonate formation (No1), encoded by Q6CLC6_KLULA.
- 75.9131 prot_pool -> prot_Q6CLD3 in the cytoplasm. draw_prot_Q6CLD3, encoded by LKHA4_KLULA.
- H2O + leukotriene A4 + 8.3417e-09 prot_Q6CLD3 -> (5S,6S)-di-HETE in the cytoplasm. leukotriene A4 hydrolase (No1), encoded by LKHA4_KLULA.
- (5S,6S)-di-HETE + 8.3417e-09 prot_Q6CLD3 -> H2O + leukotriene A4 in the cytoplasm. leukotriene A4 hydrolase (reversible) (No1), encoded by LKHA4_KLULA.
- H2O + leukotriene A4 + 8.3417e-09 prot_Q6CLD3 -> Delta(6)-trans,Delta(8)-cis-leukotriene B4 in the cytoplasm. leukotriene A4 hydrolase (No1), encoded by LKHA4_KLULA.
- Delta(6)-trans,Delta(8)-cis-leukotriene B4 + 8.3417e-09 prot_Q6CLD3 -> H2O + leukotriene A4 in the cytoplasm. leukotriene A4 hydrolase (reversible) (No1), encoded by LKHA4_KLULA.
- H2O + leukotriene A4 + 8.3417e-09 prot_Q6CLD3 -> leukotriene B4 in the cytoplasm. leukotriene A4 hydrolase (No1), encoded by LKHA4_KLULA.
- leukotriene B4 + 8.3417e-09 prot_Q6CLD3 -> H2O + leukotriene A4 in the cytoplasm. leukotriene A4 hydrolase (reversible) (No1), encoded by LKHA4_KLULA.
- H2O [nucleus] + leukotriene A4 [nucleus] + 8.3417e-09 prot_Q6CLD3 [cytoplasm] -> (5S,6S)-di-HETE [nucleus]. leukotriene A4 hydrolase (No1), encoded by LKHA4_KLULA.
- (5S,6S)-di-HETE [nucleus] + 8.3417e-09 prot_Q6CLD3 [cytoplasm] -> H2O [nucleus] + leukotriene A4 [nucleus]. leukotriene A4 hydrolase (reversible) (No1), encoded by LKHA4_KLULA.
- H2O [nucleus] + leukotriene A4 [nucleus] + 8.3417e-09 prot_Q6CLD3 [cytoplasm] -> Delta(6)-trans,Delta(8)-cis-leukotriene B4 [nucleus]. leukotriene A4 hydrolase (No1), encoded by LKHA4_KLULA.
- Delta(6)-trans,Delta(8)-cis-leukotriene B4 [nucleus] + 8.3417e-09 prot_Q6CLD3 [cytoplasm] -> H2O [nucleus] + leukotriene A4 [nucleus]. leukotriene A4 hydrolase (reversible) (No1), encoded by LKHA4_KLULA.
- H2O [nucleus] + leukotriene A4 [nucleus] + 8.3417e-09 prot_Q6CLD3 [cytoplasm] -> leukotriene B4 [nucleus]. leukotriene A4 hydrolase (No1), encoded by LKHA4_KLULA.
- leukotriene B4 [nucleus] + 8.3417e-09 prot_Q6CLD3 [cytoplasm] -> H2O [nucleus] + leukotriene A4 [nucleus]. leukotriene A4 hydrolase (reversible) (No1), encoded by LKHA4_KLULA.
- 65.3475 prot_pool -> prot_Q6CLD6 in the cytoplasm. draw_prot_Q6CLD6, encoded by ALG11.
- 16.678 prot_pool -> prot_Q6CLE4 in the cytoplasm. draw_prot_Q6CLE4, encoded by KLLA0_F03641g.
- 123.112 prot_pool -> prot_Q6CLG5 in the cytoplasm. draw_prot_Q6CLG5, encoded by Q6CLG5_KLULA.
- 34.1574 prot_pool -> prot_Q6CLH2 in the cytoplasm. draw_prot_Q6CLH2, encoded by Q6CLH2_KLULA.
- 107.099 prot_pool -> prot_Q6CLJ9 in the cytoplasm. draw_prot_Q6CLJ9, encoded by ALA1.
- 32.7195 prot_pool -> prot_Q6CLM1 in the cytoplasm. draw_prot_Q6CLM1, encoded by KLLA0_F01947g.
- 54.819 prot_pool -> prot_Q6CLQ5 in the cytoplasm. draw_prot_Q6CLQ5, encoded by GLYM_KLULA.
- 97.3056 prot_pool -> prot_Q6CLQ6 in the cytoplasm. draw_prot_Q6CLQ6, encoded by KLLA0_F01188g.
- 24.0842 prot_pool -> prot_Q6CLR6 in the cytoplasm. draw_prot_Q6CLR6, encoded by HIS7.
- 41.4693 prot_pool -> prot_Q6CLS2 in the cytoplasm. draw_prot_Q6CLS2, encoded by LIPA_KLULA.
- 34.5352 prot_pool -> prot_Q6CLS8 in the cytoplasm. draw_prot_Q6CLS8, encoded by ARGI_KLULA.
- 50.3947 prot_pool -> prot_Q6CLX3 in the cytoplasm. draw_prot_Q6CLX3, encoded by Q6CLX3_KLULA.
- 34.8946 prot_pool -> prot_Q6CLY9 in the cytoplasm. draw_prot_Q6CLY9, encoded by Q6CLY9_KLULA.
- 51.0651 prot_pool -> prot_Q6CLZ5 in the cytoplasm. draw_prot_Q6CLZ5, encoded by Q6CLZ5_KLULA.
- 31.6873 prot_pool -> prot_Q6CM28 in the cytoplasm. draw_prot_Q6CM28, encoded by Q6CM28_KLULA.
- 40.4274 prot_pool -> prot_Q6CM42 in the cytoplasm. draw_prot_Q6CM42, encoded by ADE_KLULA.
- 36.7441 prot_pool -> prot_Q6CM48 in the cytoplasm. draw_prot_Q6CM48, encoded by Q6CM48_KLULA.
- 22.975 prot_pool -> prot_Q6CM66 in the cytoplasm. draw_prot_Q6CM66, encoded by Q6CM66_KLULA.
- 134.661 prot_pool -> prot_Q6CM81 in the cytoplasm. draw_prot_Q6CM81, encoded by Q6CM81_KLULA.
- pmet_r_4181 [cytoplasm] + 9.2593e-05 prot_Q6CM81 [cytoplasm] -> ADP [cytoplasm] + H+ [cytoplasm] + phosphate [cytoplasm] + Mn(2+) [endoplasmic reticulum]. Manganese-transporting ATPase 1 (EC 3.6.3.-) (No1), encoded by Q6CM81_KLULA.
- ADP [cytoplasm] + H+ [cytoplasm] + phosphate [cytoplasm] + Mn(2+) [endoplasmic reticulum] -> pmet_r_4181_REV [cytoplasm]. Manganese-transporting ATPase 1 (EC 3.6.3.-) (reversible) (arm), encoded by Q6CM81_KLULA or Q6CM82_KLULA.
- 2.8842e-07 prot_Q6CM81 + pmet_r_4181_REV -> ATP + H2O + Mn(2+) in the cytoplasm. Manganese-transporting ATPase 1 (EC 3.6.3.-) (reversible) (No1), encoded by Q6CM81_KLULA.
- H+ [cytoplasm] + Mn(2+) [cytoplasm] -> H+ [extracellular] + Mn(2+) [extracellular]. Mn(2+) transport (reversible), encoded by KLLA0_C01606g or Q6CW55_KLULA or Q6CX68_KLULA or KLLA0_A06886g or Q6CX27_KLULA or KLLA0_F01012g. NOTES:added for BiomassUpdate (PR #174)
- H+ [extracellular] + Mn(2+) [extracellular] -> H+ [cytoplasm] + Mn(2+) [cytoplasm]. Mn(2+) transport, encoded by KLLA0_C01606g or Q6CW55_KLULA or Q6CX68_KLULA or KLLA0_A06886g or Q6CX27_KLULA or KLLA0_F01012g. NOTES:added for BiomassUpdate (PR #174)
- ATP + H2O + Mn(2+) -> pmet_r_4181 in the cytoplasm. Manganese-transporting ATPase 1 (EC 3.6.3.-) (arm), encoded by Q6CM81_KLULA or Q6CM82_KLULA.
- pmet_r_4181 [cytoplasm] + 9.2593e-05 prot_Q6CM82 [cytoplasm] -> ADP [cytoplasm] + H+ [cytoplasm] + phosphate [cytoplasm] + Mn(2+) [endoplasmic reticulum]. Manganese-transporting ATPase 1 (EC 3.6.3.-) (No2), encoded by Q6CM82_KLULA.
- 2.8842e-07 prot_Q6CM82 + pmet_r_4181_REV -> ATP + H2O + Mn(2+) in the cytoplasm. Manganese-transporting ATPase 1 (EC 3.6.3.-) (reversible) (No2), encoded by Q6CM82_KLULA.
- 104.003 prot_pool -> prot_Q6CM82 in the cytoplasm. draw_prot_Q6CM82, encoded by Q6CM82_KLULA.
- 24.4124 prot_pool -> prot_Q6CM87 in the cytoplasm. draw_prot_Q6CM87, encoded by ENOPH_KLULA.
- 61.706 prot_pool -> prot_Q6CMF5 in the cytoplasm. draw_prot_Q6CMF5, encoded by GATB_KLULA.
- 62.794 prot_pool -> prot_Q6CMJ3 in the cytoplasm. draw_prot_Q6CMJ3, encoded by Q6CMJ3_KLULA.
- 76.6512 prot_pool -> prot_Q6CMR0 in the cytoplasm. draw_prot_Q6CMR0, encoded by KLLA0_E18371g.
- H2O + oxygen + tyramine + 3.4722e-06 prot_Q6CMR0 -> ammonium + hydrogen peroxide + (4-hydroxyphenyl)acetaldehyde in the cytoplasm. Tyramine:oxygen oxidoreductase(deaminating)(flavin-containing) (No1), encoded by KLLA0_E18371g.
- H2O + oxygen + phenylethylamine + 6.9793e-06 prot_Q6CMR0 -> ammonium + hydrogen peroxide + phenylacetaldehyde in the cytoplasm. Phenethylamine:oxygen oxidoreductase (deaminating) (No1), encoded by KLLA0_E18371g.
- phenylacetaldehyde [cytoplasm] -> phenylacetaldehyde [extracellular]. phenylacetaldehyde transport, no gene assigned.
- phenylacetaldehyde [extracellular] -> phenylacetaldehyde [cytoplasm]. phenylacetaldehyde transport (reversible), no gene assigned.
- phenylacetaldehyde [cytoplasm] -> phenylacetaldehyde [mitochondrion]. phenylacetaldehyde transport, no gene assigned.
- phenylacetaldehyde [mitochondrion] -> phenylacetaldehyde [cytoplasm]. phenylacetaldehyde transport (reversible), no gene assigned.
- H2O + oxygen + trimethylenediamine + 0.00039683 prot_Q6CMR0 -> 3-aminopropanal + ammonium + hydrogen peroxide in the cytoplasm. primary-amine oxidase (No1), encoded by KLLA0_E18371g.
- H2O + oxygen + dopamine + 2.0576e-06 prot_Q6CMR0 -> ammonium + hydrogen peroxide + 3,4-dihydroxyphenylacetaldehyde in the cytoplasm. "4-(2-Aminoethyl)-1,2-benzenediol:oxygen oxidoreductase(deaminating)(flavin-containing)" (No1), encoded by KLLA0_E18371g.
- H2O + oxygen + methylamine + 4.9603e-05 prot_Q6CMR0 -> ammonium + formaldehyde + hydrogen peroxide in the cytoplasm. methylamine:oxygen oxidoreductase (deaminating) (copper-containing) (No1), encoded by KLLA0_E18371g.
- 37.1615 prot_pool -> prot_Q6CMS8 in the cytoplasm. draw_prot_Q6CMS8, encoded by Q6CMS8_KLULA.
- 53.5456 prot_pool -> prot_Q6CMV1 in the cytoplasm. draw_prot_Q6CMV1, encoded by Q6CMV1_KLULA.
- 31.5289 prot_pool -> prot_Q6CMW4 in the cytoplasm. draw_prot_Q6CMW4, encoded by Q6CMW4_KLULA.
- 49 prot_pool -> prot_Q6CMW6 in the cytoplasm. draw_prot_Q6CMW6, encoded by GPI18.
- 22.8454 prot_pool -> prot_Q6CMZ9 in the cytoplasm. draw_prot_Q6CMZ9, encoded by MTNB_KLULA.
- S-methyl-5-thio-D-ribulose 1-phosphate + 1.6835e-05 prot_Q6CMZ9 -> 5-(methylsulfanyl)-2,3-dioxopentyl phosphate + H2O in the cytoplasm. 5-methylthio-5-deoxy-D-ribulose 1-phosphate dehydratase (No1), encoded by MTNB_KLULA.
- 11.3321 prot_pool -> prot_Q6CN03 in the cytoplasm. draw_prot_Q6CN03, encoded by Q6CN03_KLULA.
- 73.1521 prot_pool -> prot_Q6CN15 in the cytoplasm. draw_prot_Q6CN15, encoded by Q6CN15_KLULA.